Selenocompound metabolism - Parvimonas parva
KEGG pathway ppag00450
Organism: Parvimonas parva (Prokaryotes > Bacteria > other Bacillota > Parvimonas)
Genes are placed on KEGG's reference pathway by orthology. The organism may not use every step.
Only part of this genome's gene assignments is listed here.
Class: Metabolism > Metabolism of other amino acids

## Reactions
- Hydrogen selenide => Selenophosphoric acid. ATP + Hydrogen selenide + H2O <=> AMP + Selenophosphoric acid + Orthophosphate (R03595, EC 2.7.9.3). Catalysed by selenide, water dikinase: selD (GAI15033_06960).
- L-Seryl-tRNA(Sec) + Selenophosphoric acid => L-Selenocysteinyl-tRNA(Sec). L-Seryl-tRNA(Sec) + Selenophosphoric acid <=> L-Selenocysteinyl-tRNA(Sec) + Orthophosphate (R08219, EC 2.9.1.1). Catalysed by L-seryl-tRNA(Ser) seleniumtransferase: selA (GAI15033_06970).
- L-Selenocystathionine => Selenohomocysteine. L-Selenocystathionine + H2O <=> Selenohomocysteine + Ammonia + Pyruvate (R04941, EC 4.4.1.13). Catalysed by cysteine-S-conjugate beta-lyase: GAI15033_06520.
- L-Selenomethionine => Selenomethionyl-tRNA(Met). ATP + L-Selenomethionine + tRNA(Met) <=> AMP + Diphosphate + Selenomethionyl-tRNA(Met) (R04773, EC 6.1.1.10). Catalysed by methionyl-tRNA synthetase: metG (GAI15033_05710).
- Selenite => Hydrogen selenide. Hydrogen selenide + 3 NADP+ + 3 H2O <=> Selenite + 3 NADPH + 5 H+ (R03596, EC 1.8.1.9). Catalysed by thioredoxin reductase (NADPH): trxB (GAI15033_08290).
- Methylselenic acid => Methaneselenol. 2 NADPH + 2 H+ + Methylselenic acid <=> 2 NADP+ + 2 H2O + Methaneselenol (R09372, EC 1.8.1.9). Catalysed by thioredoxin reductase (NADPH): trxB.
